EMBL GEMs Desulfonatronum lacustre DSM 10312: Glycine and Serine Metabolism
Organism: Desulfonatronum lacustre DSM 10312
8 reactions and 7 genes.
The model file names no subsystems; reactions are grouped by the subsystem or pathway that their identifiers have in BiGG, VMH, KEGG or MetaCyc, so a group may be only a fragment of its pathway.

reaction | equation | compartment | EC | gene rule | PMID
AGTi: Alanine glyoxylate aminotransferase  irreversible | L-Alanine + Glyoxylate <-> Glycine + Pyruvate | cytosol | 2.6.1.44 | WP_028572744.1 | -
GHMT2r: Glycine hydroxymethyltransferase, reversible | L-Serine + 5,6,7,8-Tetrahydrofolate <-> Glycine + H2O + 5,10-Methylenetetrahydrofolate | cytosol | 2.1.2.1 | WP_028570984.1 | -
GLYCK2: Glycerate kinase | ATP + (R)-Glycerate -> D-Glycerate 2-phosphate + ADP + H+ | cytosol | 2.7.1.31 | WP_028572392.1 | -
PGCD: Phosphoglycerate dehydrogenase | 3-Phospho-D-glycerate + Nicotinamide adenine dinucleotide -> 3-Phosphohydroxypyruvate + H+ + Nicotinamide adenine dinucleotide - reduced | cytosol | 1.1.1.95 | WP_028571392.1 | -
PSERT: Phosphoserine transaminase | 3-Phosphohydroxypyruvate + L-Glutamate -> 2-Oxoglutarate + O-Phospho-L-serine | cytosol | 2.6.1.52 | - | -
PSP_L: Phosphoserine phosphatase (L-serine) | H2O + O-Phospho-L-serine -> Phosphate + L-Serine | cytosol | 3.1.3.3 | WP_028572194.1 or WP_035261796.1 | -
SERD_L: L-serine deaminase | L-Serine -> Ammonium + Pyruvate | cytosol | 4.3.1.19 | WP_051434404.1 | -
THRD: L-threonine dehydrogenase | Nicotinamide adenine dinucleotide + L-Threonine -> L-2-Amino-3-oxobutanoate + H+ + Nicotinamide adenine dinucleotide - reduced | cytosol | 1.1.1.103 | - | -

Genes: WP_028572744.1, WP_028570984.1, WP_028572392.1, WP_028571392.1, WP_028572194.1, WP_035261796.1, WP_051434404.1